One subsystem of Gemmobacter-aquarius (paromita98/RECONSTRUCTION-OF-GENOME-SCALE-METABOLIC-MODEL), a genome-scale metabolic model of Paragemmobacter aquarius: 3 reactions and 1 gene.

1. ATP:sulfate adenylyltransferase, EC 2.7.7.4
   ATP + Sulfate ⇌ PPi + APS  (cytosol)
   Genes: NZ_CP028918_1_3288138_3289211

2. AMP,sulfite:glutathione-disulfide oxidoreductase (adenosine-5'-phosphosulfate-forming), EC 1.8.4.9
   2 GSH + APS → H+ + Oxidized glutathione + AMP + Sulfite  (cytosol)

3. ATP:selenate adenylyltransferase, EC 2.7.7.4
   ATP + Selenate → PPi + H+ + Adenylylselenate  (cytosol)
   Genes: NZ_CP028918_1_3288138_3289211

Subsystem: selenate reduction